A KEGG organism pathway
Organism: Geobacter metallireducens (Prokaryotes > Bacteria > Thermodesulfobacteriota > Geobacter)
Genes are placed on KEGG's reference pathway by orthology. The organism may not use every step.

Reaction sequence 1 (genes listed for only part of it)
1) Tetrahydrofolate <=> 5,10-Methylenetetrahydrofolate. 5,10-Methylenetetrahydrofolate + Glycine + H2O <=> Tetrahydrofolate + L-Serine (R00945, EC 2.1.2.1). Catalysed by glycine hydroxymethyltransferase: glyA (Gmet_1605).
2) 5,10-Methylenetetrahydrofolate <=> 5,10-Methenyltetrahydrofolate. 5,10-Methylenetetrahydrofolate + NADP+ <=> 5,10-Methenyltetrahydrofolate + NADPH (R01220, EC 1.5.1.5). Catalysed by methylenetetrahydrofolate dehydrogenase (NADP+) / methenyltetrahydrofolate cyclohydrolase: folD-1 (Gmet_0247), folD-2 (Gmet_1162).
3) 5,10-Methenyltetrahydrofolate <=> 10-Formyltetrahydrofolate. 5,10-Methenyltetrahydrofolate + H2O <=> 10-Formyltetrahydrofolate + H+ (R01655, EC 3.5.4.9). Catalysed by methylenetetrahydrofolate dehydrogenase (NADP+) / methenyltetrahydrofolate cyclohydrolase: folD-1, folD-2.
4) 10-Formyltetrahydrofolate <=> Tetrahydrofolate. Reaction R00943. No gene is listed for this step.

Reaction sequence 2 (genes listed for only part of it)
1) L-Methionine => S-Adenosyl-L-methionine. Orthophosphate + Diphosphate + S-Adenosyl-L-methionine <=> ATP + L-Methionine + H2O (R00177, EC 2.5.1.6). Catalysed by S-adenosylmethionine synthetase: metK-1 (Gmet_1290), metK-2 (Gmet_2549).
2) S-Adenosyl-L-methionine => S-Adenosyl-L-homocysteine. S-Adenosyl-L-methionine + DNA cytosine <=> S-Adenosyl-L-homocysteine + 5-Methylcytosine in DNA (R04858, EC 2.1.1.37). Catalysed by DNA (cytosine-5)-methyltransferase 1: Gmet_0255.
3) S-Adenosyl-L-homocysteine => L-Homocysteine. S-Adenosyl-L-homocysteine + H2O <=> Adenosine + L-Homocysteine (R00192, EC 3.13.2.1). Catalysed by adenosylhomocysteinase: ahcY (Gmet_1294).
4) L-Serine + L-Homocysteine => L-Cystathionine. Reaction R01290. No gene is listed for this step.

Further reactions
- 5-Methyltetrahydrofolate <=> Tetrahydrofolate. 5-Methyltetrahydrofolate + L-Homocysteine <=> Tetrahydrofolate + L-Methionine (R00946, EC 2.1.1.13). Catalysed by 5-methyltetrahydrofolate--homocysteine methyltransferase: metH (Gmet_0549); methionine synthase / methylenetetrahydrofolate reductase (NADH): metF-2 (Gmet_0504).
- Tetrahydrofolate <=> 5,10-Methylenetetrahydrofolate. [Protein]-S8-aminomethyldihydrolipoyllysine + Tetrahydrofolate <=> Dihydrolipoylprotein + 5,10-Methylenetetrahydrofolate + Ammonia (R04125, EC 2.1.2.10). Catalysed by glycine cleavage system T protein (aminomethyltransferase): gcvT (Gmet_3155).
- Dihydrofolate <=> Tetrahydrofolate. Tetrahydrofolate + NAD+ <=> Dihydrofolate + NADH + H+ (R00936, EC 1.5.1.3). Catalysed by dihydrofolate reductase: folA (Gmet_2947).
- Dihydrofolate <=> Tetrahydrofolate. Tetrahydrofolate + NADP+ <=> Dihydrofolate + NADPH + H+ (R00939, EC 1.5.1.3). Catalysed by dihydrofolate reductase: folA.
- 5,10-Methylenetetrahydrofolate <=> Tetrahydrofolate. 5,10-Methylenetetrahydrofolate + dUMP + NADPH + H+ <=> Tetrahydrofolate + dTMP + NADP+ (R06613, EC 2.1.1.148). Catalysed by thymidylate synthase (FAD): thyX (Gmet_0378).
- 5,10-Methylenetetrahydrofolate => 5-Methyltetrahydrofolate. 5-Methyltetrahydrofolate + NAD+ <=> 5,10-Methylenetetrahydrofolate + NADH + H+ (R07168, EC 1.5.1.54). Catalysed by methylenetetrahydrofolate reductase (NADH): metF-1 (Gmet_1160); methionine synthase / methylenetetrahydrofolate reductase (NADH): metF-2.
- 5,10-Methenyltetrahydrofolate => Folinic acid. Folinic acid <=> 5,10-Methenyltetrahydrofolate + H2O (R02300, EC 2.1.2.10). Catalysed by glycine cleavage system T protein (aminomethyltransferase): gcvT.
- Folinic acid => 5,10-Methenyltetrahydrofolate. ATP + Folinic acid + H+ <=> ADP + Orthophosphate + 5,10-Methenyltetrahydrofolate (R02301, EC 6.3.3.2). Catalysed by 5-formyltetrahydrofolate cyclo-ligase: Gmet_1179.
- 5,10-Methenyltetrahydrofolate => Tetrahydrofolate. 5'-Phosphoribosylglycinamide + 5,10-Methenyltetrahydrofolate + H2O <=> 5'-Phosphoribosyl-N-formylglycinamide + Tetrahydrofolate (R04326, EC 2.1.2.2). Catalysed by phosphoribosylglycinamide formyltransferase 1: purN (Gmet_1845).
- 10-Formyltetrahydrofolate <=> Tetrahydrofolate. 10-Formyltetrahydrofolate + 5'-Phosphoribosylglycinamide <=> Tetrahydrofolate + 5'-Phosphoribosyl-N-formylglycinamide (R04325, EC 2.1.2.2). Catalysed by phosphoribosylglycinamide formyltransferase 1: purN.
- 10-Formyltetrahydrofolate <=> Tetrahydrofolate. 10-Formyltetrahydrofolate + 1-(5'-Phosphoribosyl)-5-amino-4-imidazolecarboxamide <=> Tetrahydrofolate + 1-(5'-Phosphoribosyl)-5-formamido-4-imidazolecarboxamide (R04560, EC 2.1.2.3). Catalysed by phosphoribosylaminoimidazolecarboxamide formyltransferase / IMP cyclohydrolase: purH (Gmet_2905).
- Folate => Tetrahydrofolate. Tetrahydrofolate + 2 NAD+ <=> Folate + 2 NADH + 2 H+ (R00937, EC 1.5.1.3). Catalysed by dihydrofolate reductase: folA.
- Folate => Tetrahydrofolate. Tetrahydrofolate + 2 NADP+ <=> Folate + 2 NADPH + 2 H+ (R00940, EC 1.5.1.3). Catalysed by dihydrofolate reductase: folA.
- Folate <=> Dihydrofolate. Dihydrofolate + NAD+ <=> Folate + NADH + H+ (R02235, EC 1.5.1.3). Catalysed by dihydrofolate reductase: folA.
- Folate <=> Dihydrofolate. Dihydrofolate + NADP+ <=> Folate + NADPH + H+ (R02236, EC 1.5.1.3). Catalysed by dihydrofolate reductase: folA.

Other genes on the map
- gcvP1 (Gmet_3153): glycine cleavage system P protein, subunit 1 [K00282; EC 1.4.4.2]
- gcvP2 (Gmet_3152): glycine cleavage system P protein, subunit 2 [K00283; EC 1.4.4.2]
- lpdA-2 (Gmet_1896): dihydrolipoamide dehydrogenase [K00382; EC 1.8.1.4]
- lpdA-1 (Gmet_2764): dihydrolipoamide dehydrogenase [K00382; EC 1.8.1.4]
- larG (Gmet_0985): glycine cleavage system H protein [K02437]
- gcvH (Gmet_3154): glycine cleavage system H protein [K02437]

This pathway is One carbon pool by folate - Geobacter metallireducens.
KEGG pathway gme00670
Class: Metabolism > Metabolism of cofactors and vitamins

Modules complete in this genome
- Glycine cleavage system (M00621)
